# Thiamine metabolism - Argiope bruennichi (wasp spider)
KEGG pathway abru00730
Organism: Argiope bruennichi (wasp spider) (Eukaryotes > Animals > other Arthropods > Chelicerates)
Genes are placed on KEGG's reference pathway by orthology. The organism may not use every step.
Class: Metabolism > Metabolism of cofactors and vitamins

## Reactions
Thiamin monophosphate => Thiamine. Thiamin monophosphate + H2O <=> Thiamine + Orthophosphate (R02135, EC 3.1.3.1, 3.1.3.2). Catalysed by alkaline phosphatase: 129981940, 129967938, 129969329, 129988821, 129972367, 129972750, 129963648; low molecular weight phosphotyrosine protein phosphatase: 129983929, 129984091.
Thiamine => Thiamin diphosphate. ATP + Thiamine <=> AMP + Thiamin diphosphate (R00619, EC 2.7.6.2). Catalysed by thiamine pyrophosphokinase: 129966187.
Thiamin diphosphate => Thiamin monophosphate. Thiamin diphosphate + H2O <=> Thiamin monophosphate + Orthophosphate (R00615, EC 3.6.1.15). Catalysed by nucleoside-triphosphatase: 129965386.
Thiamin diphosphate => Thiamin triphosphate. Thiamin diphosphate + ADP <=> Thiamin triphosphate + AMP (R11319, EC 2.7.4.3). Catalysed by adenylate kinase: Ak1 (129985188), 129987453, Ak2 (129976236).
[Enzyme]-cysteine + L-Cysteine => [Enzyme]-S-sulfanylcysteine. [Enzyme]-cysteine + L-Cysteine <=> [Enzyme]-S-sulfanylcysteine + L-Alanine (R07460, EC 2.8.1.7). Catalysed by cysteine desulfurase: Nfs1 (129966968).
